L-threonine biosynthesis in Clostridium neonatale

Class: Amino-acid biosynthesis. Proteins placed by automatic annotation (unreviewed entries).

Sub-pathway: L-threonine from L-aspartate
Step 1 of 5: aspartate kinase (EC 2.7.2.4). Genes: CQ394_08725 (A0A2A7MIV4), CQ394_10490 (A0A2A7MKQ7)
  L-aspartate + ATP = 4-phospho-L-aspartate + ADP [RHEA:23776]
Step 2 of 5: aspartate-semialdehyde dehydrogenase (EC 1.2.1.11). Genes: asd (CQ394_03035, A0A2A7MGY5)
  L-aspartate 4-semialdehyde + phosphate + NADP(+) = 4-phospho-L-aspartate + NADPH + H(+) [RHEA:24284]
Step 3 of 5: homoserine dehydrogenase (EC 1.1.1.3). Genes: CQ394_02610 (A0A2A7MFX2)
  L-homoserine + NADP(+) = L-aspartate 4-semialdehyde + NADPH + H(+) [RHEA:15761]
Step 4 of 5: homoserine kinase (EC 2.7.1.39). Genes: thrB (CQ394_01995, A0A2A7MG38)
  L-homoserine + ATP = O-phospho-L-homoserine + ADP + H(+) [RHEA:13985]
